Organism: Tuwongella immobilis. Proteins placed by automatic annotation (unreviewed entries).

Sub-pathway: IMP from 5-formamido-1-(5-phospho-D-ribosyl)imidazole-4-carboxamide
Step 1 of 1: IMP cyclohydrolase (EC 3.5.4.10); phosphoribosylaminoimidazolecarboxamide formyltransferase (EC 2.1.2.3). Genes: purH (GMBLW1_41220, A0A6C2YUK7)
  IMP + H2O = 5-formamido-1-(5-phospho-D-ribosyl)imidazole-4-carboxamide [RHEA:18445]
  (6R)-10-formyltetrahydrofolate + 5-amino-1-(5-phospho-beta-D-ribosyl)imidazole-4-carboxamide = 5-formamido-1-(5-phospho-D-ribosyl)imidazole-4-carboxamide + (6S)-5,6,7,8-tetrahydrofolate [RHEA:22192]

Sub-pathway: N(1)-(5-phospho-D-ribosyl)glycinamide from 5-phospho-alpha-D-ribose 1-diphosphate
Step 1 of 2: amidophosphoribosyltransferase (EC 2.4.2.14). Genes: purF (GMBLW1_05240, A0A6C2YPQ0)
  5-phospho-beta-D-ribosylamine + L-glutamate + diphosphate = 5-phospho-alpha-D-ribose 1-diphosphate + L-glutamine + H2O [RHEA:14905]
Step 2 of 2: phosphoribosylamine--glycine ligase (EC 6.3.4.13). Genes: purD (GMBLW1_13360, A0A6C2YMM7)
  5-phospho-beta-D-ribosylamine + glycine + ATP = N(1)-(5-phospho-beta-D-ribosyl)glycinamide + ADP + phosphate + H(+) [RHEA:17453]

Sub-pathway: N(2)-formyl-N(1)-(5-phospho-D-ribosyl)glycinamide from N(1)-(5-phospho-D-ribosyl)glycinamide (10-formyl THF route)
Step 1 of 1: phosphoribosylglycinamide formyltransferase 1 (EC 2.1.2.2). Genes: purN (GMBLW1_13370, A0A6C2YNC1)
  N(1)-(5-phospho-beta-D-ribosyl)glycinamide + (6R)-10-formyltetrahydrofolate = N(2)-formyl-N(1)-(5-phospho-beta-D-ribosyl)glycinamide + (6S)-5,6,7,8-tetrahydrofolate + H(+) [RHEA:15053]

Sub-pathway: 5-amino-1-(5-phospho-D-ribosyl)imidazole from N(2)-formyl-N(1)-(5-phospho-D-ribosyl)glycinamide
Step 1 of 2: phosphoribosylformylglycinamidine synthase (EC 6.3.5.3). Genes: purL (GMBLW1_22820, A0A6C2YJD5)
  N(2)-formyl-N(1)-(5-phospho-beta-D-ribosyl)glycinamide + L-glutamine + ATP + H2O = 2-formamido-N(1)-(5-O-phospho-beta-D-ribosyl)acetamidine + L-glutamate + ADP + phosphate + H(+) [RHEA:17129]
Step 2 of 2: phosphoribosylformylglycinamidine cyclo-ligase (EC 6.3.3.1). Genes: purM (GMBLW1_45540, A0A6C2YUC5)
  2-formamido-N(1)-(5-O-phospho-beta-D-ribosyl)acetamidine + ATP = 5-amino-1-(5-phospho-beta-D-ribosyl)imidazole + ADP + phosphate + H(+) [RHEA:23032]

Sub-pathway: 5-amino-1-(5-phospho-D-ribosyl)imidazole-4-carboxylate from 5-amino-1-(5-phospho-D-ribosyl)imidazole (N5-CAIR route)
Step 1 of 2: 5-(carboxyamino)imidazole ribonucleotide synthase (EC 6.3.4.18). Genes: purK (GMBLW1_15910, A0A6C2YMC2)
  5-amino-1-(5-phospho-beta-D-ribosyl)imidazole + hydrogencarbonate + ATP = 5-carboxyamino-1-(5-phospho-D-ribosyl)imidazole + ADP + phosphate + 2 H(+) [RHEA:19317]
Step 2 of 2: 5-(carboxyamino)imidazole ribonucleotide mutase (EC 5.4.99.18). Genes: purE (GMBLW1_15900, A0A6C2YLC1)
  5-carboxyamino-1-(5-phospho-D-ribosyl)imidazole + H(+) = 5-amino-1-(5-phospho-D-ribosyl)imidazole-4-carboxylate [RHEA:13193]

Sub-pathway: 5-amino-1-(5-phospho-D-ribosyl)imidazole-4-carboxamide from 5-amino-1-(5-phospho-D-ribosyl)imidazole-4-carboxylate
Step 1 of 2: phosphoribosylaminoimidazolesuccinocarboxamide synthase (EC 6.3.2.6). Genes: purC (GMBLW1_49740, A0A6C2YT56)
  5-amino-1-(5-phospho-D-ribosyl)imidazole-4-carboxylate + L-aspartate + ATP = (2S)-2-[5-amino-1-(5-phospho-beta-D-ribosyl)imidazole-4-carboxamido]succinate + ADP + phosphate + 2 H(+) [RHEA:22628]

Pathway: IMP biosynthesis via de novo pathway (purine metabolism) in Tuwongella immobilis.
